Organism: Pelagimonas varians. Proteins placed by automatic annotation (unreviewed entries).

Sub-pathway: AMP from ADP
Step 1 of 1: adenylate kinase (EC 2.7.4.3). Genes: adk_1 (PEV8663_01256, A0A238K776), adk_2 (PEV8663_04057, A0A238L241)
  AMP + ATP = 2 ADP [RHEA:12973]

Sub-pathway: AMP from adenine
Step 1 of 1: adenine phosphoribosyltransferase (EC 2.4.2.7). Genes: apt (PEV8663_04265, A0A238L3F9)
  AMP + diphosphate = 5-phospho-alpha-D-ribose 1-diphosphate + adenine [RHEA:16609]

Pathway: AMP biosynthesis via salvage pathway (purine metabolism) in Pelagimonas varians.
